2490857.3 (emmamglass/ProbioticsAndWomensHealth): Galactose metabolism
Organism: Lautropia dentalis
7 reactions and 9 genes.
The model file names no subsystems; reactions are grouped by the subsystem or pathway that their identifiers have in BiGG, VMH, KEGG or MetaCyc, so a group may be only a fragment of its pathway.
Gene identifiers with a prefix, such as lmir:NCTC12852_01042, appear to be sequence matches in KEGG and can belong to other species.

- UDP-glucose <-> UDP-galactose in the cytosol. 4-epimerase (EC 5.1.3.2), encoded by lmir:NCTC12852_01042 or sti:Sthe_3214 or rox:BV494_19810.
- UDP-glucose + D-Galactose 1-phosphate <-> UDP-galactose + Glucose-1-phosphate in the cytosol. UDPglucose:alpha-D-galactose-1-phosphate uridylyltransferase (EC 2.7.7.12), encoded by lmir:NCTC12852_02075.
- Sucrose + H2O <-> ALPHA-D-GLUCOSE + D-Fructose in the cytosol. Sucrose Alpha-Glucohydrolase (EC 3.2.1.10, 3.2.1.20, 3.2.1.26), encoded by lmir:NCTC12852_00944.
- Galactose + H2O + O2 -> D-Galactonate + H2O2 + H+ in the cytosol. Galactose Oxidase (EC 1.1.3.9), encoded by mza:B2G69_13325.
- D-Tagatose 6-phosphate + ATP <-> ADP + H+ + D-Tagatose 1,6-biphosphate in the cytosol. ATP:D-tagatose-6-phosphate 1-phosphotransferase (EC 2.7.1.11, 2.7.1.144, 2.7.1.56), encoded by lmir:NCTC12852_01478.
- D-Tagatose 1,6-biphosphate <-> Glycerone-phosphate + Glyceraldehyde3-phosphate in the cytosol. D-Tagatose 1,6-Bisphosphate D-Glyceraldehyde-3-Phosphate-Lyase (Glycerone-Phosphate-Forming) (EC 4.1.2.40), encoded by sus:Acid_1436.
- ATP + Galactose <-> ADP + H+ + D-Galactose 1-phosphate in the cytosol. ATP:D-galactose 1-phosphotransferase (EC 2.7.1.6), encoded by lmir:NCTC12852_02076.

Genes: lmir:NCTC12852_02075, lmir:NCTC12852_01042, sti:Sthe_3214, rox:BV494_19810, sus:Acid_1436, lmir:NCTC12852_00944, mza:B2G69_13325, lmir:NCTC12852_01478, lmir:NCTC12852_02076